AGORA2 Streptococcus danieliae NM51 B2 22: genome-scale metabolic model of Streptococcus danieliae NM51 B2 22 (version 2.01)
AGORA2 reconstructs the metabolism of human-associated microbes: drafts from KBase/ModelSEED refined with the DEMETER pipeline (Heinken et al. 2023, PMID 36658342).

The model has 862 reactions, 815 metabolites and 419 genes. Metabolites by compartment: cytosol 715, extracellular space 100.

Subsystems (reactions, genes):
- Glycerophospholipid metabolism: 146, 13
- Exchange/demand reaction: 111, 111
- Transport, extracellular: 109, 65
- Fatty acid synthesis: 64, 1
- Cell wall biosynthesis: 52, 19
- Nucleotide interconversion: 51, 25
- Glycolysis/gluconeogenesis: 28, 25
- Vitamin B12 metabolism: 24, 12
- Pyrimidine synthesis: 19, 11
- Peptide metabolism: 18, 3
- Pentose phosphate pathway: 16, 13
- Pyruvate metabolism: 14, 14
- Aminosugar metabolism: 13, 16
- Starch and sucrose metabolism: 13, 5
- Ubiquinone and other terpenoid-quinone biosynthesis: 12, 0
- Pyrimidine catabolism: 11, 5
- NAD metabolism: 11, 10
- Folate metabolism: 10, 5
- Purine catabolism: 8, 6
- Arginine and proline metabolism: 7, 6
- CoA synthesis: 7, 6
- Terpenoid backbone biosynthesis: 7, 4
- Fatty acid oxidation: 6, 1
- Methionine and cysteine metabolism: 6, 4
- Valine, leucine, and isoleucine metabolism: 6, 2
- Alanine and aspartate metabolism: 5, 5
- Heme synthesis: 5, 5
- Squalene and cholesterol synthesis: 5, 5
- Vitamin B6 metabolism: 5, 2
- Fructose and mannose metabolism: 5, 4
- Vitamin B2 metabolism: 5, 5
- Nucleotide salvage pathway: 4, 4
- Cholesterol metabolism: 4, 2
- Galactose metabolism: 4, 3
- Glycine, serine, alanine, and threonine metabolism: 4, 3
- Glutathione metabolism: 3, 4
- Glutamate metabolism: 3, 3
- Inositol phosphate metabolism: 3, 1
- Propanoate metabolism: 3, 3
- Pentose and glucuronate interconversions: 2, 2
- Purine synthesis: 2, 1
- Reactions with no subsystem: 2, 5
- Citric acid cycle: 2, 0
- Nucleotide sugar metabolism: 2, 2
- tRNA Charging: 2, 2
- Glyoxylate and dicarboxylate metabolism: 2, 1
- Nitrogen metabolism: 2, 1
- Plant polysaccharide degradation: 2, 0
- ROS detoxification: 2, 2
- Thiamine metabolism: 2, 2
- Tryptophan metabolism: 1, 1
- Butanoate metabolism: 1, 6
- Ascorbate and aldarate metabolism: 1, 1
- Phenylalanine metabolism: 1, 1
- Urea cycle: 1, 0
- Lysine metabolism: 1, 0
- Oxidative phosphorylation: 1, 1
- Lipoate metabolism: 1, 1
- Lipopolysaccharide biosynthesis: 1, 1
- Others: 1, 1
- Sulfur metabolism: 1, 2
- Tyrosine metabolism: 1, 2
- Unassigned: 1, 1